MapMan bin: Cellular respiration > oxidative phosphorylation > NADH dehydrogenase complex > non-core modules > carbonic anhydrase module
Species: Solanum lycopersicum
Database: MapMan bin assignment (MapMan store resource 539)
Identifier: 2.4.1.4.10
Parent bin: Cellular respiration > oxidative phosphorylation > NADH dehydrogenase complex > non-core modules
Child terms with annotated genes: Cellular respiration > oxidative phosphorylation > NADH dehydrogenase complex > non-core modules > carbonic anhydrase module > component CA (3); Cellular respiration > oxidative phosphorylation > NADH dehydrogenase complex > non-core modules > carbonic anhydrase module > component CAL (4)

Cellular respiration > oxidative phosphorylation > NADH dehydrogenase complex > non-core modules > carbonic anhydrase module > component CA (3):
LOC101243858, LOC101264478, LOC101266937

Cellular respiration > oxidative phosphorylation > NADH dehydrogenase complex > non-core modules > carbonic anhydrase module > component CAL (4):
- LOC101243858 (gamma carbonic anhydrase 1, mitochondrial)
- LOC101264478 (gamma carbonic anhydrase 1, mitochondrial)
- LOC101266937 (gamma carbonic anhydrase 2, mitochondrial)
- Solyc03g019720
